Organism: Helianthus annuus
Source: MapMan bin assignment (PLAZA 5.0)

Genes assigned to this bin (9):
HanXRQChr05g0153441, HanXRQChr07g0198741, HanXRQChr09g0266181, HanXRQChr09g0273211, HanXRQChr14g0450301, HanXRQChr15g0474561, HanXRQChr16g0504001, HanXRQChr17g0534291, HanXRQChr17g0534311

MapMan bin: Cell wall organisation > cellulose > cellulose synthase complex (CSC) > microtubule-dependent CSC insertion > regulatory protein (CMU)
Identifier: 21.1.1.4.3
Parent bin: Cell wall organisation > cellulose > cellulose synthase complex (CSC) > microtubule-dependent CSC insertion
